# Cytoskeleton > cytoskeleton-nucleoskeleton linking > SUN-WIP cytoskeleton-nucleoskeleton-linker complex

Organism: Arabidopsis thaliana
Source: MapMan bin assignment (Mercator4 X4, Ensembl Plants 39)

Cytoskeleton > cytoskeleton-nucleoskeleton linking > SUN-WIP cytoskeleton-nucleoskeleton-linker complex > Cter-SUN inner nuclear envelope component (2):
SUN1 SUN2

Cytoskeleton > cytoskeleton-nucleoskeleton linking > SUN-WIP cytoskeleton-nucleoskeleton-linker complex > WIP outer nuclear envelope component (3):
- WIP1 (WPP domain interacting protein 1)
- WIP2 (WPP domain interacting protein 2)
- WIP3

Identifier: 20.4.1
Parent bin: Cytoskeleton > cytoskeleton-nucleoskeleton linking
Child terms with annotated genes: Cytoskeleton > cytoskeleton-nucleoskeleton linking > SUN-WIP cytoskeleton-nucleoskeleton-linker complex > Cter-SUN inner nuclear envelope component (2); Cytoskeleton > cytoskeleton-nucleoskeleton linking > SUN-WIP cytoskeleton-nucleoskeleton-linker complex > WIP outer nuclear envelope component (3)
